Ubiquinone biosynthesis in Crenothrix polyspora

Class: Cofactor biosynthesis. Proteins placed by automatic annotation (unreviewed entries).

Member: chorismate lyase (EC 4.1.3.40). Genes: ubiC (CRENPOLYSF1_380009, A0A1R4HB16), ubiC (CRENPOLYSF2_370020, A0A1R4HCG0)
  chorismate = 4-hydroxybenzoate + pyruvate [RHEA:16505]
Member: 4-hydroxybenzoate polyprenyltransferase (EC 2.5.1.39). Genes: ubiA (CRENPOLYSF2_2400013, A0A1R4H6B0), ubiA (CRENPOLYSF1_330028, A0A1R4H944)
  all-trans-octaprenyl diphosphate + 4-hydroxybenzoate = 4-hydroxy-3-(all-trans-octaprenyl)benzoate + diphosphate [RHEA:27782]
Member: 2-methoxy-6-polyprenyl-1,4-benzoquinol methylase (EC 2.1.1.201); demethylmenaquinone methyltransferase (EC 2.1.1.163). Genes: ubiE (CRENPOLYSF2_2400005, A0A1R4H6B8), ubiE (CRENPOLYSF1_70008, A0A1R4HGV1)
  a 2-methoxy-6-(all-trans-polyprenyl)benzene-1,4-diol + S-adenosyl-L-methionine = a 5-methoxy-2-methyl-3-(all-trans-polyprenyl)benzene-1,4-diol + S-adenosyl-L-homocysteine + H(+) [RHEA:28286]
  a 2-demethylmenaquinol + S-adenosyl-L-methionine = a menaquinol + S-adenosyl-L-homocysteine + H(+) [RHEA:42640]
Member: 4-hydroxy-3-polyprenylbenzoate decarboxylase (EC 4.1.1.98). Genes: ubiD (CRENPOLYSF1_1420017, A0A1R4H2K0)
  a 4-hydroxy-3-(all-trans-polyprenyl)benzoate + H(+) = a 2-(all-trans-polyprenyl)phenol + CO2 [RHEA:41680]
Member: 3-demethylubiquinol 3-O-methyltransferase (EC 2.1.1.64); 2-polyprenyl-6-hydroxyphenol methylase (EC 2.1.1.222). Genes: ubiG (CRENPOLYSF2_2280017, A0A1R4H6P0), ubiG (CRENPOLYSF1_80006, A0A1R4HIX0)
  a 3-demethylubiquinol + S-adenosyl-L-methionine = a ubiquinol + S-adenosyl-L-homocysteine + H(+) [RHEA:44380]
  a 3-(all-trans-polyprenyl)benzene-1,2-diol + S-adenosyl-L-methionine = a 2-methoxy-6-(all-trans-polyprenyl)phenol + S-adenosyl-L-homocysteine + H(+) [RHEA:31411]
Other members. Genes: CRENPOLYSF1_1100010 (A0A1R4GZH8), ubiF (CRENPOLYSF2_1680002, A0A1R4H2I6), ubiK (CRENPOLYSF2_1920008, A0A1R4H3T3), ubiJ (CRENPOLYSF2_2400006, A0A1R4H6D4), ubiB (CRENPOLYSF2_2400007, A0A1R4H6J0), CRENPOLYSF1_270036 (A0A1R4H8S9), CRENPOLYSF2_4620001 (A0A1R4HFW2), ubiB (CRENPOLYSF1_70006, A0A1R4HGT7), ubiJ (CRENPOLYSF1_70007, A0A1R4HGU5), ubiK (CRENPOLYSF1_940014, A0A1R4HK31)
